Aminoacyl-tRNA biosynthesis - Peribacillus frigoritolerans
KEGG pathway pfri00970
Organism: Peribacillus frigoritolerans (Prokaryotes > Bacteria > Bacilli > Peribacillus)
The steps and any description are KEGG's general ones. This genome's genes are matched to them by orthology.
Class: Genetic Information Processing > Translation

Reactions
- L-Asparaginyl-tRNA(Asn) => L-Aspartyl-tRNA(Asn). L-Asparaginyl-tRNA(Asn) + L-Glutamate + Orthophosphate + ADP <=> L-Aspartyl-tRNA(Asn) + L-Glutamine + ATP + H2O (R04212, EC 6.3.5.6). Catalysed by aspartyl-tRNA(Asn)/glutamyl-tRNA(Gln) amidotransferase subunit A: gatA (L8956_02355); aspartyl-tRNA(Asn)/glutamyl-tRNA(Gln) amidotransferase subunit B: gatB (L8956_02360); aspartyl-tRNA(Asn)/glutamyl-tRNA(Gln) amidotransferase subunit C: gatC (L8956_02350).
- L-Glutamate => L-Glutamyl-tRNA(Gln). ATP + L-Glutamate + tRNA(Gln) <=> AMP + Diphosphate + L-Glutamyl-tRNA(Gln) (R03651, EC 6.1.1.24). Catalysed by nondiscriminating glutamyl-tRNA synthetase: gltX (L8956_00585).
- Glutaminyl-tRNA => L-Glutamyl-tRNA(Gln). Glutaminyl-tRNA + L-Glutamate + Orthophosphate + ADP <=> L-Glutamyl-tRNA(Gln) + L-Glutamine + ATP + H2O (R03905, EC 6.3.5.7). Catalysed by aspartyl-tRNA(Asn)/glutamyl-tRNA(Gln) amidotransferase subunit A: gatA; aspartyl-tRNA(Asn)/glutamyl-tRNA(Gln) amidotransferase subunit B: gatB; aspartyl-tRNA(Asn)/glutamyl-tRNA(Gln) amidotransferase subunit C: gatC.
- L-Glutamate => L-Glutamyl-tRNA(Glu). tRNA(Glu) + L-Glutamate + ATP <=> L-Glutamyl-tRNA(Glu) + Diphosphate + AMP (R05578, EC 6.1.1.24). Catalysed by nondiscriminating glutamyl-tRNA synthetase: gltX.

Other genes on the map
- L8956_00050: tRNA-Ala [K14218]
- L8956_00150: tRNA-Ala [K14218]
- L8956_00520: tRNA-Ala [K14218]
- L8956_00980: tRNA-Ala [K14218]
- L8956_23740: tRNA-Ala [K14218]
- L8956_23820: tRNA-Ala [K14218]
- L8956_00510: tRNA-Arg [K14219]
- L8956_01555: tRNA-Arg [K14219]
- L8956_18420: tRNA-Arg [K14219]
- L8956_23750: tRNA-Arg [K14219]
- L8956_24990: tRNA-Arg [K14219]
- L8956_26070: tRNA-Arg [K14219]
- L8956_00940: tRNA-Asn [K14220]
- L8956_01515: tRNA-Asn [K14220]
- L8956_04000: tRNA-Asn [K14220]
- L8956_23690: tRNA-Asn [K14220]
- L8956_01530: tRNA-Asp [K14221]
- L8956_04025: tRNA-Asp [K14221]
- L8956_23715: tRNA-Asp [K14221]
- L8956_26415: tRNA-Asp [K14221]
- L8956_04065: tRNA-Cys [K14222]
- L8956_00970: tRNA-Gln [K14223]
- L8956_01535: tRNA-Gln [K14223]
- L8956_04055: tRNA-Gln [K14223]
- L8956_00375: tRNA-Glu [K14224]
- L8956_00950: tRNA-Glu [K14224]
- L8956_01525: tRNA-Glu [K14224]
- L8956_04010: tRNA-Glu [K14224]
- L8956_23680: tRNA-Glu [K14224]
- L8956_26420: tRNA-Glu [K14224]
- L8956_00500: tRNA-Gly [K14225]
- L8956_00975: tRNA-Gly [K14225]
- L8956_01565: tRNA-Gly [K14225]
- L8956_04060: tRNA-Gly [K14225]
- L8956_04745: tRNA-Gly [K14225]
- L8956_23700: tRNA-Gly [K14225]
- L8956_23760: tRNA-Gly [K14225]
- L8956_04050: tRNA-His [K14226]
- L8956_23705: tRNA-His [K14226]
- L8956_00045: tRNA-Ile [K14227]
- L8956_00145: tRNA-Ile [K14227]
- L8956_23695: tRNA-Ile [K14227]
- L8956_00495: tRNA-Leu [K14228]
- L8956_00505: tRNA-Leu [K14228]
- L8956_01545: tRNA-Leu [K14228]
- L8956_01550: tRNA-Leu [K14228]
- L8956_04070: tRNA-Leu [K14228]
- L8956_23755: tRNA-Leu [K14228]
- L8956_23765: tRNA-Leu [K14228]
- L8956_00490: tRNA-Lys [K14229]
- L8956_01540: tRNA-Lys [K14229]
- L8956_23770: tRNA-Lys [K14229]
- L8956_26425: tRNA-Lys [K14229]
- L8956_00380: tRNA-Met [K14230]
- L8956_01585: tRNA-Met [K14230]
- L8956_04020: tRNA-Met [K14230]
- L8956_23720: tRNA-Met [K14230]
- L8956_23730: tRNA-Ile [K14230]
- L8956_23735: tRNA-Met [K14230]
- L8956_04030: tRNA-Phe [K14231]
- L8956_23710: tRNA-Phe [K14231]
- L8956_26410: tRNA-Phe [K14231]
- L8956_00515: tRNA-Pro [K14232]
- L8956_01560: tRNA-Pro [K14232]
- L8956_23745: tRNA-Pro [K14232]
- L8956_00085: tRNA-Ser [K14233]
- L8956_01520: tRNA-Ser [K14233]
- L8956_04005: tRNA-Ser [K14233]
- L8956_23685: tRNA-Ser [K14233]
- L8956_23725: tRNA-Ser [K14233]
- L8956_00485: tRNA-Thr [K14234]
- L8956_00945: tRNA-Thr [K14234]
- L8956_00960: tRNA-Thr [K14234]
- L8956_04035: tRNA-Thr [K14234]
- L8956_23775: tRNA-Thr [K14234]
- L8956_04045: tRNA-Trp [K14235]
- L8956_00965: tRNA-Tyr [K14236]
- L8956_04040: tRNA-Tyr [K14236]
- L8956_00480: tRNA-Val [K14237]
- L8956_00955: tRNA-Val [K14237]
- L8956_04015: tRNA-Val [K14237]
- L8956_06710: tRNA-Val [K14237]
- L8956_23780: tRNA-Val [K14237]
